Pathway: Galactose metabolism - Adelges cooleyi (spruce gall adelgid)
KEGG pathway acoo00052
Organism: Adelges cooleyi (spruce gall adelgid) (Eukaryotes > Animals > Insects > other Insecta)
The steps and any description are KEGG's general ones. This genome's genes are matched to them by orthology.
Class: Metabolism > Carbohydrate metabolism

Galactose degradation, Leloir pathway, galactose => alpha-D-glucose-1P (module M00632, complete in this genome)
(1) D-Galactose <=> alpha-D-Galactose (R10619, EC 5.1.3.3). Catalysed by aldose 1-epimerase: 126841976.
(2) alpha-D-Galactose => alpha-D-Galactose 1-phosphate. ATP + alpha-D-Galactose <=> ADP + alpha-D-Galactose 1-phosphate (R01092, EC 2.7.1.6). Catalysed by galactokinase: 126834632.
(3) alpha-D-Galactose 1-phosphate + UDP-glucose <=> UDP-alpha-D-galactose + D-Glucose 1-phosphate. UDP-glucose + alpha-D-Galactose 1-phosphate <=> D-Glucose 1-phosphate + UDP-alpha-D-galactose (R00955, EC 2.7.7.12). Catalysed by UDPglucose--hexose-1-phosphate uridylyltransferase: Galt (126842658).
(4) UDP-alpha-D-galactose <=> UDP-glucose. UDP-glucose <=> UDP-alpha-D-galactose (R00291, EC 5.1.3.2). Catalysed by UDP-glucose 4-epimerase: 126835392, 126847341.

Further reactions
- D-Galactose <=> Galactitol. D-Galactose + NADH + H+ <=> Galactitol + NAD+ (R01093, EC 1.1.1.21). Catalysed by aldehyde reductase: 126833324, 126833603.
- D-Tagatose 6-phosphate <=> D-Tagatose 1,6-bisphosphate. D-Tagatose 6-phosphate + ATP <=> D-Tagatose 1,6-bisphosphate + ADP (R03236, EC 2.7.1.11). Catalysed by 6-phosphofructokinase 1: 126844424, Pfk (126845858).
- D-Tagatose 6-phosphate <=> D-Tagatose 1,6-bisphosphate. CTP + D-Tagatose 6-phosphate <=> CDP + D-Tagatose 1,6-bisphosphate (R03237, EC 2.7.1.11). Catalysed by 6-phosphofructokinase 1: 126844424, Pfk.
- D-Tagatose 6-phosphate <=> D-Tagatose 1,6-bisphosphate. UTP + D-Tagatose 6-phosphate <=> UDP + D-Tagatose 1,6-bisphosphate (R03238, EC 2.7.1.11). Catalysed by 6-phosphofructokinase 1: 126844424, Pfk.
- D-Tagatose 6-phosphate <=> D-Tagatose 1,6-bisphosphate. ITP + D-Tagatose 6-phosphate <=> IDP + D-Tagatose 1,6-bisphosphate (R03239, EC 2.7.1.11). Catalysed by 6-phosphofructokinase 1: 126844424, Pfk.
- D-Galactose <=> Galactitol. D-Galactose + NADPH + H+ <=> Galactitol + NADP+ (R01095, EC 1.1.1.21). Catalysed by aldehyde reductase: 126833324, 126833603.
- Lactose => alpha-D-Glucose + D-Galactose. Lactose + H2O <=> alpha-D-Glucose + D-Galactose (R01678, EC 3.2.1.23). Catalysed by beta-galactosidase: 126838881, 126840784, 126837188, 126838772.
- alpha-D-Glucose <=> alpha-D-Glucose 6-phosphate. ATP + alpha-D-Glucose <=> ADP + alpha-D-Glucose 6-phosphate (R01786, EC 2.7.1.1). Catalysed by hexokinase: 126839778, Hex-A (126833511), 126844705.
- Sucrose => D-Glucose + D-Fructose. Sucrose + H2O <=> D-Fructose + D-Glucose (R00801, EC 3.2.1.20). Catalysed by alpha-glucosidase: 126840347, 126833496, 126833558, 126833781, 126833782, 126834569, 126835230, 126847418; lysosomal alpha-glucosidase: 126842750.
- D-Glucose 1-phosphate <=> UDP-glucose. UTP + D-Glucose 1-phosphate <=> Diphosphate + UDP-glucose (R00289, EC 2.7.7.9). Catalysed by UTP--glucose-1-phosphate uridylyltransferase: 126839768, UGP (126833951).
- D-Glucose 1-phosphate <=> alpha-D-Glucose 6-phosphate (R00959, EC 5.4.2.2). Catalysed by phosphoglucomutase: Pgm1 (126834959); phosphoglucomutase / phosphopentomutase: Pgm2a (126839120).

Compounds on the reference map, across all species
UDP-glucose; D-Glucose; UDP-alpha-D-galactose; D-Fructose 6-phosphate; Sucrose; D-Fructose; D-Glucose 1-phosphate; Glycerone phosphate; Glycerol; D-Glyceraldehyde 3-phosphate; D-Galactose; myo-Inositol; D-Mannose; Lactose; alpha-D-Glucose; alpha-D-Galactose 1-phosphate; Raffinose; D-Glyceraldehyde; alpha-D-Glucose 6-phosphate; D-Sorbitol; D-Tagatose; D-Galactonate; alpha-D-Galactose; D-Tagatose 6-phosphate; D-Galactose 6-phosphate; N-Acetyl-D-galactosamine; 2-Dehydro-3-deoxy-D-galactonate; alpha-D-Galactosyl-(1->3)-1D-myo-inositol; 2-Dehydro-3-deoxy-6-phospho-D-galactonate; Stachyose; Galactitol; D-Galactosamine; D-Galactono-1,5-lactone; D-Galactono-1,4-lactone; UDP-alpha-D-galactofuranose; D-Tagatose 1,6-bisphosphate; Lactose 6'-phosphate; Melibiitol; Epimelibiose; 3-beta-D-Galactosyl-sn-glycerol; Melibiose; D-Gal alpha 1->6D-Gal alpha 1->6D-Glucose; Galactan; Galactitol 1-phosphate; N-Acetyl-D-galactosamine 6-phosphate; D-Galactosamine 6-phosphate

Modules complete in this genome
- Galactose degradation, Leloir pathway, galactose => alpha-D-glucose-1P (M00632)
- UDP-Gal biosynthesis, Gal => UDP-Gal (M00554)

Related pathways
- Glycolysis / Gluconeogenesis; Pentose phosphate pathway; Pentose and glucuronate interconversions; Fructose and mannose metabolism; Amino sugar and nucleotide sugar metabolism
